Organism: Flavobacterium cauense R2A-7. Proteins placed by automatic annotation (unreviewed entries).

Sub-pathway: pyridoxal 5'-phosphate from pyridoxine 5'-phosphate
Step 1 of 1: pyridoxal 5'-phosphate synthase (EC 1.4.3.5). Genes: pdxH (IP98_00439, V6S3C5)
  pyridoxine 5'-phosphate + O2 = pyridoxal 5'-phosphate + H2O2 [RHEA:15149]
  pyridoxamine 5'-phosphate + O2 + H2O = pyridoxal 5'-phosphate + H2O2 + NH4(+) [RHEA:15817]

Pathway: pyridoxal 5'-phosphate salvage (cofactor metabolism) in Flavobacterium cauense R2A-7.
